Lipoprotein biosynthesis (signal peptide cleavage) in Limosilactobacillus equigenerosi DSM 18793 = JCM 14505

Class: Protein modification. Proteins placed by automatic annotation (unreviewed entries).

Other members. Genes: lspA (FC21_GL001477, A0A0R1UST1)
